# adrenoleukodystrophy pathway

Organism: Heterocephalus glaber
Source: Rat Genome Database Pathway Ontology annotations
Evidence codes: ISO sequence orthology

An X-linked disorder resulting from disturbances in the metabolism of very long chain fatty acids due to defects in the ABCD1 gene.

Genes annotated directly: ISO from SMPDB (10):
Abcd1, Abcd2, Acsl1, Cpt2, Crat, Crot, Pex11g, Pex13, Pex14, Slc25a20

Identifier: PW:0002505
Parent terms: is a inborn error of brain metabolic pathway; is a X-linked intellectual disability pathway; is a adrenal gland disease pathway
